# Biotin metabolism - Oceanihabitans sp. IOP_32
KEGG pathway oci00780
Organism: Oceanihabitans sp. IOP_32 (Prokaryotes > Bacteria > Bacteroidota > Oceanihabitans)
Derived from the reference map by orthology, which does not show that the pathway is active here.
Only part of this genome's gene assignments is listed here.
Class: Metabolism > Metabolism of cofactors and vitamins

## Pimeloyl-ACP biosynthesis, BioC-BioH pathway, malonyl-ACP => pimeloyl-ACP (module M00572, partly present)
(1) Malonyl-[acyl-carrier protein] => Malonyl-[acp] methyl ester. Reaction R09543.
(2) Malonyl-[acp] methyl ester => 3-Ketoglutaryl-[acp] methyl ester. Malonyl-[acp] methyl ester + Malonyl-[acyl-carrier protein] <=> 3-Ketoglutaryl-[acp] methyl ester + CO2 + Acyl-carrier protein (R10115, EC 2.3.1.179, 2.3.1.41). Catalysed by 3-oxoacyl-[acyl-carrier-protein] synthase I: FEZ18_06965; 3-oxoacyl-[acyl-carrier-protein] synthase II: fabF (FEZ18_07505).
(3) 3-Ketoglutaryl-[acp] methyl ester => 3-Hydroxyglutaryl-[acp] methyl ester. 3-Ketoglutaryl-[acp] methyl ester + NADPH + H+ <=> 3-Hydroxyglutaryl-[acp] methyl ester + NADP+ (R10116, EC 1.1.1.100). Catalysed by 3-oxoacyl-[acyl-carrier protein] reductase: FEZ18_01895, FEZ18_08835, FEZ18_11745, fabG (FEZ18_13900).
(4) 3-Hydroxyglutaryl-[acp] methyl ester => Enoylglutaryl-[acp] methyl ester. 3-Hydroxyglutaryl-[acp] methyl ester <=> Enoylglutaryl-[acp] methyl ester + H2O (R10117, EC 4.2.1.59). Catalysed by 3-hydroxyacyl-[acyl-carrier-protein] dehydratase: FEZ18_06960.
(5) Enoylglutaryl-[acp] methyl ester => Glutaryl-[acp] methyl ester. Enoylglutaryl-[acp] methyl ester + NADPH + H+ <=> Glutaryl-[acp] methyl ester + NADP+ (R10118, EC 1.3.1.10). Catalysed by enoyl-[acyl-carrier protein] reductase I: FEZ18_14520.
(6) Glutaryl-[acp] methyl ester => 3-Ketopimeloyl-[acp] methyl ester. Glutaryl-[acp] methyl ester + Malonyl-[acyl-carrier protein] <=> 3-Ketopimeloyl-[acp] methyl ester + CO2 + Acyl-carrier protein (R10119, EC 2.3.1.179, 2.3.1.41). Catalysed by 3-oxoacyl-[acyl-carrier-protein] synthase I: FEZ18_06965; 3-oxoacyl-[acyl-carrier-protein] synthase II: fabF.
(7) 3-Ketopimeloyl-[acp] methyl ester => 3-Hydroxypimeloyl-[acp] methyl ester. 3-Ketopimeloyl-[acp] methyl ester + NADPH + H+ <=> 3-Hydroxypimeloyl-[acp] methyl ester + NADP+ (R10120, EC 1.1.1.100). Catalysed by 3-oxoacyl-[acyl-carrier protein] reductase: FEZ18_01895, FEZ18_08835, FEZ18_11745, fabG.
(8) 3-Hydroxypimeloyl-[acp] methyl ester => Enoylpimeloyl-[acp] methyl ester. 3-Hydroxypimeloyl-[acp] methyl ester <=> Enoylpimeloyl-[acp] methyl ester + H2O (R10121, EC 4.2.1.59). Catalysed by 3-hydroxyacyl-[acyl-carrier-protein] dehydratase: FEZ18_06960.
(9) Enoylpimeloyl-[acp] methyl ester => Pimeloyl-[acyl-carrier protein] methyl ester. Enoylpimeloyl-[acp] methyl ester + NADPH + H+ <=> Pimeloyl-[acyl-carrier protein] methyl ester + NADP+ (R10122, EC 1.3.1.10). Catalysed by enoyl-[acyl-carrier protein] reductase I: FEZ18_14520.
(10) Pimeloyl-[acyl-carrier protein] methyl ester => Pimeloyl-[acyl-carrier protein]. Reaction R09725.

## Further reactions
  Pimeloyl-[acyl-carrier protein] => 8-Amino-7-oxononanoate. Pimeloyl-[acyl-carrier protein] + L-Alanine <=> 8-Amino-7-oxononanoate + Acyl-carrier protein + CO2 (R10124, EC 2.3.1.47). Catalysed by 8-amino-7-oxononanoate synthase: FEZ18_07250.
  Pimeloyl-CoA => 8-Amino-7-oxononanoate. Pimeloyl-CoA + L-Alanine <=> 8-Amino-7-oxononanoate + CoA + CO2 (R03210, EC 2.3.1.47). Catalysed by 8-amino-7-oxononanoate synthase: FEZ18_07250.
  Biotin => Biotinyl-5'-AMP. ATP + Biotin <=> Diphosphate + Biotinyl-5'-AMP (R01074, EC 6.3.4.15). Catalysed by BirA family transcriptional regulator, biotin operon repressor / biotin---[acetyl-CoA-carboxylase] ligase: FEZ18_12485.
  Biotinyl-5'-AMP => Holo-[carboxylase]. Biotinyl-5'-AMP + Apo-[carboxylase] <=> AMP + Holo-[carboxylase] (R05145, EC 6.3.4.15). Catalysed by BirA family transcriptional regulator, biotin operon repressor / biotin---[acetyl-CoA-carboxylase] ligase: FEZ18_12485.
